A KEGG organism pathway
Organism: Psychroserpens ponticola (Prokaryotes > Bacteria > Bacteroidota > Psychroserpens)
The steps and any description are KEGG's general ones. This genome's genes are matched to them by orthology.

Reactions:
  di-trans,poly-cis-Undecaprenyl diphosphate => di-trans,poly-cis-Undecaprenyl phosphate. di-trans,poly-cis-Undecaprenyl diphosphate + H2O <=> di-trans,poly-cis-Undecaprenyl phosphate + Orthophosphate (R05627, EC 3.6.1.27). Catalysed by undecaprenyl-diphosphatase: MUN68_015245; undecaprenyl-diphosphatase: MUN68_003120.

This pathway is Teichoic acid biosynthesis - Psychroserpens ponticola.
KEGG pathway ppon00552
Class: Metabolism > Glycan biosynthesis and metabolism

Teichoic acids (TAs) are a class of cell surface glycopolymers found in the cell wall of Gram-positive bacteria. They are anionic polymers consisting of glycerol phosphate (GroP) or ribitol phosphate (RboP) repeat units linked by phosphodiester bonds. There are two types of teichoic acids: wall teichoic acid (WTA), which is attached to peptidoglycan by a disaccharide linkage unit, and lipoteichoic acid (LTA), which is attached to the plasma membrane by the Glc-DAG anchor. The repat units of both WTA and LTA may further be modified by glycosyl residues and/or D-alanine esters, generating structural variations.
